# Peptidoglycan biosynthesis - Chryseobacterium fluminis
KEGG pathway cflu00550
Organism: Chryseobacterium fluminis (Prokaryotes > Bacteria > Bacteroidota > Chryseobacterium)
Derived from the reference map by orthology, which does not show that the pathway is active here.
Class: Metabolism > Glycan biosynthesis and metabolism

Reactions:
UDP-N-acetyl-alpha-D-glucosamine => UDP-N-acetyl-3-(1-carboxyvinyl)-D-glucosamine. Phosphoenolpyruvate + UDP-N-acetyl-alpha-D-glucosamine <=> UDP-N-acetyl-3-(1-carboxyvinyl)-D-glucosamine + Orthophosphate (R00660, EC 2.5.1.7). Catalysed by UDP-N-acetylglucosamine 1-carboxyvinyltransferase: murA (ODZ84_09965).
UDP-N-acetyl-3-(1-carboxyvinyl)-D-glucosamine => UDP-N-acetylmuramate. UDP-N-acetylmuramate + NAD+ <=> UDP-N-acetyl-3-(1-carboxyvinyl)-D-glucosamine + NADH + H+ (R03191, EC 1.3.1.98). Catalysed by UDP-N-acetylmuramate dehydrogenase: murB (ODZ84_10000).
UDP-N-acetylmuramate => UDP-N-acetylmuramoyl-L-alanine. ATP + UDP-N-acetylmuramate + L-Alanine <=> ADP + Orthophosphate + UDP-N-acetylmuramoyl-L-alanine (R03193, EC 6.3.2.8). Catalysed by UDP-N-acetylmuramate--alanine ligase: murC (ODZ84_13735).
UDP-N-acetylmuramoyl-L-alanine => UDP-N-acetylmuramoyl-L-alanyl-D-glutamate. ATP + UDP-N-acetylmuramoyl-L-alanine + D-Glutamate <=> ADP + Orthophosphate + UDP-N-acetylmuramoyl-L-alanyl-D-glutamate (R02783, EC 6.3.2.9). Catalysed by UDP-N-acetylmuramoylalanine--D-glutamate ligase: murD (ODZ84_13720).
UDP-N-acetylmuramoyl-L-alanyl-gamma-D-glutamyl-L-lysine + D-Alanyl-D-alanine => UDPMurNAc(oyl-L-Ala-D-gamma-Glu-L-Lys-D-Ala-D-Ala). ATP + UDP-N-acetylmuramoyl-L-alanyl-gamma-D-glutamyl-L-lysine + D-Alanyl-D-alanine <=> ADP + Orthophosphate + UDPMurNAc(oyl-L-Ala-D-gamma-Glu-L-Lys-D-Ala-D-Ala) (R04573, EC 6.3.2.10). Catalysed by Alr-MurF fusion protein: ODZ84_14180; UDP-N-acetylmuramoyl-tripeptide--D-alanyl-D-alanine ligase: ODZ84_07680.
UDPMurNAc(oyl-L-Ala-D-gamma-Glu-L-Lys-D-Ala-D-Ala) + di-trans,poly-cis-Undecaprenyl phosphate => MurAc(oyl-L-Ala-D-gamma-Glu-L-Lys-D-Ala-D-Ala)-diphospho-undecaprenol. UDPMurNAc(oyl-L-Ala-D-gamma-Glu-L-Lys-D-Ala-D-Ala) + di-trans,poly-cis-Undecaprenyl phosphate <=> UMP + MurAc(oyl-L-Ala-D-gamma-Glu-L-Lys-D-Ala-D-Ala)-diphospho-undecaprenol (R05629, EC 2.7.8.13). Catalysed by phospho-N-acetylmuramoyl-pentapeptide-transferase: mraY (ODZ84_13715).
MurAc(oyl-L-Ala-D-gamma-Glu-L-Lys-D-Ala-D-Ala)-diphospho-undecaprenol => Undecaprenyl-diphospho-N-acetylmuramoyl-(N-acetylglucosamine)-L-alanyl-gamma-D-glutamyl-L-lysyl-D-alanyl-D-alanine. MurAc(oyl-L-Ala-D-gamma-Glu-L-Lys-D-Ala-D-Ala)-diphospho-undecaprenol + UDP-N-acetyl-alpha-D-glucosamine <=> Undecaprenyl-diphospho-N-acetylmuramoyl-(N-acetylglucosamine)-L-alanyl-gamma-D-glutamyl-L-lysyl-D-alanyl-D-alanine + UDP (R05662, EC 2.4.1.227). Catalysed by UDP-N-acetylglucosamine--N-acetylmuramyl-(pentapeptide) pyrophosphoryl-undecaprenol N-acetylglucosamine transferase: murG (ODZ84_13730).
UDP-N-acetylmuramoyl-L-alanyl-D-glutamate => UDP-N-acetylmuramoyl-L-alanyl-gamma-D-glutamyl-meso-2,6-diaminopimelate. ATP + UDP-N-acetylmuramoyl-L-alanyl-D-glutamate + meso-2,6-Diaminoheptanedioate <=> ADP + Orthophosphate + UDP-N-acetylmuramoyl-L-alanyl-gamma-D-glutamyl-meso-2,6-diaminopimelate (R02788, EC 6.3.2.13). Catalysed by UDP-N-acetylmuramoyl-L-alanyl-D-glutamate--2,6-diaminopimelate ligase: ODZ84_13710.
UDP-N-acetylmuramoyl-L-alanyl-gamma-D-glutamyl-meso-2,6-diaminopimelate + D-Alanyl-D-alanine => UDP-N-acetylmuramoyl-L-alanyl-D-glutamyl-6-carboxy-L-lysyl-D-alanyl-D-alanine. ATP + UDP-N-acetylmuramoyl-L-alanyl-gamma-D-glutamyl-meso-2,6-diaminopimelate + D-Alanyl-D-alanine <=> ADP + Orthophosphate + UDP-N-acetylmuramoyl-L-alanyl-D-glutamyl-6-carboxy-L-lysyl-D-alanyl-D-alanine (R04617, EC 6.3.2.10). Catalysed by Alr-MurF fusion protein: ODZ84_14180; UDP-N-acetylmuramoyl-tripeptide--D-alanyl-D-alanine ligase: ODZ84_07680.
UDP-N-acetylmuramoyl-L-alanyl-D-glutamyl-6-carboxy-L-lysyl-D-alanyl-D-alanine + di-trans,poly-cis-Undecaprenyl phosphate => Undecaprenyl-diphospho-N-acetylmuramoyl-L-alanyl-D-glutamyl-meso-2,6-diaminopimeloyl-D-alanyl-D-alanine. UDP-N-acetylmuramoyl-L-alanyl-D-glutamyl-6-carboxy-L-lysyl-D-alanyl-D-alanine + di-trans,poly-cis-Undecaprenyl phosphate <=> UMP + Undecaprenyl-diphospho-N-acetylmuramoyl-L-alanyl-D-glutamyl-meso-2,6-diaminopimeloyl-D-alanyl-D-alanine (R05630, EC 2.7.8.13). Catalysed by phospho-N-acetylmuramoyl-pentapeptide-transferase: mraY.
Undecaprenyl-diphospho-N-acetylmuramoyl-L-alanyl-D-glutamyl-meso-2,6-diaminopimeloyl-D-alanyl-D-alanine => Undecaprenyl-diphospho-N-acetylmuramoyl-(N-acetylglucosamine)-L-alanyl-D-glutamyl-meso-2,6-diaminopimeloyl-D-alanyl-D-alanine. Undecaprenyl-diphospho-N-acetylmuramoyl-L-alanyl-D-glutamyl-meso-2,6-diaminopimeloyl-D-alanyl-D-alanine + UDP-N-acetyl-alpha-D-glucosamine <=> Undecaprenyl-diphospho-N-acetylmuramoyl-(N-acetylglucosamine)-L-alanyl-D-glutamyl-meso-2,6-diaminopimeloyl-D-alanyl-D-alanine + UDP (R05032, EC 2.4.1.227). Catalysed by UDP-N-acetylglucosamine--N-acetylmuramyl-(pentapeptide) pyrophosphoryl-undecaprenol N-acetylglucosamine transferase: murG.
UDP-N-acetyl-3-(1-carboxyvinyl)-D-glucosamine => UDP-N-acetylmuramate. UDP-N-acetylmuramate + NADP+ <=> UDP-N-acetyl-3-(1-carboxyvinyl)-D-glucosamine + NADPH + H+ (R03192, EC 1.3.1.98). Catalysed by UDP-N-acetylmuramate dehydrogenase: murB.
D-Alanine <=> D-Alanyl-D-alanine. ATP + 2 D-Alanine <=> ADP + Orthophosphate + D-Alanyl-D-alanine (R01150, EC 6.3.2.4). Catalysed by D-alanine-D-alanine ligase: ODZ84_06280.
trans,trans-Farnesyl diphosphate => di-trans,poly-cis-Undecaprenyl diphosphate. trans,trans-Farnesyl diphosphate + 8 Isopentenyl diphosphate <=> di-trans,poly-cis-Undecaprenyl diphosphate + 8 Diphosphate (R06447, EC 2.5.1.31). Catalysed by undecaprenyl diphosphate synthase: ODZ84_12415.
di-trans,poly-cis-Undecaprenyl diphosphate => di-trans,poly-cis-Undecaprenyl phosphate. di-trans,poly-cis-Undecaprenyl diphosphate + H2O <=> di-trans,poly-cis-Undecaprenyl phosphate + Orthophosphate (R05627, EC 3.6.1.27). Catalysed by undecaprenyl-diphosphatase: ODZ84_21175; undecaprenyl-diphosphatase: ODZ84_10695, ODZ84_22190, ODZ84_22800.

Other genes on the map:
mtgA (ODZ84_04910): monofunctional biosynthetic peptidoglycan transglycosylase [K03814; EC 2.4.99.28]
ODZ84_14955: penicillin-binding transpeptidase domain-containing protein [K05515; EC 3.4.16.4]
ODZ84_13705: penicillin-binding transpeptidase domain-containing protein [K03587; EC 3.4.16.4]
dacB (ODZ84_03535): D-alanyl-D-alanine carboxypeptidase/D-alanyl-D-alanine-endopeptidase [K07259; EC 3.4.16.4, 3.4.21.-]
dacB (ODZ84_21340): D-alanyl-D-alanine carboxypeptidase/D-alanyl-D-alanine-endopeptidase [K07259; EC 3.4.16.4, 3.4.21.-]
